AGORA2 Bacteroides uniformis ERR1022360: Vitamin B2 metabolism
Organism: Bacteroides uniformis ERR1022360
12 reactions and 11 genes.

reaction | equation | compartment | EC | gene rule | PMID
3,4-Dihydroxy-2-butanone-4-phosphate synthase | D-ribulose 5-phosphate(2-) -> 3,4-dihydroxy-2-butanone 4-phosphate + Formate + H+ | cytosol | 4.1.99.12 | ERR1022360.contigs.RAST.CDS.247 and ERR1022360.contigs.RAST.CDS.247 | -
riboflavin synthase | 4-(1-D-Ribitylamino)-5-aminouracil + 3,4-dihydroxy-2-butanone 4-phosphate -> 6,7-Dimethyl-8-(1-D-ribityl)lumazine + 2 H2O + phosphate | cytosol | 2.5.1.9 | ERR1022360.contigs.RAST.CDS.1610 | -
riboflavin synthase | 2 6,7-Dimethyl-8-(1-D-ribityl)lumazine -> 4-(1-D-Ribitylamino)-5-aminouracil + Riboflavin | cytosol | 2.5.1.9 | ERR1022360.contigs.RAST.CDS.2820 | -
Riboflavin Kinase | ATP + Riboflavin -> ADP + FMN + H+ | cytosol | 2.7.1.26 | ERR1022360.contigs.RAST.CDS.1079 and ERR1022360.contigs.RAST.CDS.1079 | -
FMN Adenylyltransferase | ATP + FMN + H+ -> FAD + Diphosphate | cytosol | 2.7.7.2 | ERR1022360.contigs.RAST.CDS.1079 and ERR1022360.contigs.RAST.CDS.1079 | -
Ferroxidase | 4 Fe2+ + 4 H+ + O2 -> 4 Fe3+ + 2 H2O | cytosol | 1.16.3.1 | ERR1022360.contigs.RAST.CDS.441 | -
GTP cyclohydrolase II | GTP + 3 H2O -> 2,5-Diamino-6-hydroxy-4-(5-phosphoribosylamino)-pyrimidine + Formate + 2 H+ + Diphosphate | cytosol | 3.5.4.25 | ERR1022360.contigs.RAST.CDS.247 | -
diaminohydroxyphosphoribosylaminopyrimidine deaminase | 2,5-Diamino-6-hydroxy-4-(5-phosphoribosylamino)-pyrimidine + H2O + H+ -> 5-Amino-6-(5-phosphoribosylamino)uracil + Ammonium | cytosol | 3.5.4.26 | ERR1022360.contigs.RAST.CDS.2200 and ERR1022360.contigs.RAST.CDS.2200 | -
5-amino-6-(5-phosphoribosylamino)uracil reductase | 5-Amino-6-(5-phosphoribosylamino)uracil + H+ + NADPH -> 5-Amino-6-(5-phosphoribitylamino)uracil + NADP+ | cytosol | 1.1.1.193 | ERR1022360.contigs.RAST.CDS.2200 | -
pyrimidine phosphatase | 5-Amino-6-(5-phosphoribitylamino)uracil + H2O -> 4-(1-D-Ribitylamino)-5-aminouracil + phosphate | cytosol | 3.1.3.- | - | -
GTP diphosphokinase | ATP + GTP -> AMP + Guanosine 3-diphosphate 5-triphosphate + H+ | cytosol | 2.7.6.5 | ERR1022360.contigs.RAST.CDS.3179 or ERR1022360.contigs.RAST.CDS.2151 | -
5-Nucleotidase (dTMP) | H2O + NMN -> phosphate + N-Ribosylnicotinamide | cytosol | 3.1.3.35, 3.1.3.5, 3.1.3.89 | ERR1022360.contigs.RAST.CDS.1706 or ERR1022360.contigs.RAST.CDS.2237 or ERR1022360.contigs.RAST.CDS.2236 | -